Organism: Homo sapiens
Evidence: text mining, prediction, high-throughput screens or automatic expansion of pathway diagrams; not curated as such by hand

Text-mined or predicted regulation:
1. Transcription factors without a cited paper, each regulates transcription of [this gene product]: CTCF [PAZAR, DoRothEA confidence D]

Intercellular roles and location: intracellular

Target: KRTAP7-1
Identifier: Q8IUC3
Protein name: Keratin-associated protein 7-1